Sulfur relay system - Hyphobacterium sp. CCMP332
KEGG pathway hyt04122
Organism: Hyphobacterium sp. CCMP332 (Prokaryotes > Bacteria > Alphaproteobacteria > Hyphobacterium)
Genes are placed on KEGG's reference pathway by orthology. The organism may not use every step.
Class: Genetic Information Processing > Folding, sorting and degradation

## Interactions and regulation (reference wiring, genes placed by orthology)
  Key: -> activation, -| inhibition, => induced expression, =| repressed expression, --- binding, -+- dissociation, ..> indirect effect, -/- lost interaction, ... state change.
  HXX25_10110 [moaD] --- moeB
  HXX25_10110 [moaD] -> HXX25_10115 [MOCS2B]
  HXX25_04100 [iscS] -> moeB

## Genes
  HXX25_04100: cysteine desulfurase [K04487; EC 2.8.1.7]
  HXX25_10115: molybdenum cofactor biosynthesis protein MoaE [K03635; EC 2.8.1.12]
  moaA (HXX25_10105): GTP 3',8-cyclase MoaA [K03639; EC 4.1.99.22]
  HXX25_10110: MoaD/ThiS family protein [K03636]
  moeB (HXX25_11105): molybdopterin-synthase adenylyltransferase MoeB [K21029; EC 2.7.7.80]
  moaC (HXX25_10125): cyclic pyranopterin monophosphate synthase MoaC [K03637; EC 4.6.1.17]
  HXX25_10120: molybdenum cofactor biosynthesis protein [K03638; EC 2.7.7.75]
  thiS (HXX25_04020): sulfur carrier protein ThiS [K03154]
